# Photosynthesis > photophosphorylation > chlororespiration > NADH dehydrogenase-like (NDH) complex > assembly and maintenance > Cpn60 chaperonin heterodimer

Organism: Chlamydomonas reinhardtii
Source: MapMan bin assignment (PLAZA 5.0)

Photosynthesis > photophosphorylation > chlororespiration > NADH dehydrogenase-like (NDH) complex > assembly and maintenance > Cpn60 chaperonin heterodimer > subunit alpha (1):
CHLRE_04g231222v5

Photosynthesis > photophosphorylation > chlororespiration > NADH dehydrogenase-like (NDH) complex > assembly and maintenance > Cpn60 chaperonin heterodimer > subunit beta (2):
- CHLRE_17g741450v5 (uncharacterized protein)
- CHLRE_07g339150v5 (uncharacterized protein)

Identifier: 1.1.8.1.6.2
Parent bin: Photosynthesis > photophosphorylation > chlororespiration > NADH dehydrogenase-like (NDH) complex > assembly and maintenance
Child terms with annotated genes: Photosynthesis > photophosphorylation > chlororespiration > NADH dehydrogenase-like (NDH) complex > assembly and maintenance > Cpn60 chaperonin heterodimer > subunit alpha (1); Photosynthesis > photophosphorylation > chlororespiration > NADH dehydrogenase-like (NDH) complex > assembly and maintenance > Cpn60 chaperonin heterodimer > subunit beta (2)
